Pathway: Phagosome - Cinclus cinclus (white-throated dipper)
KEGG pathway ccic04145
Organism: Cinclus cinclus (white-throated dipper) (Eukaryotes > Animals > Birds > Passeriformes)
Derived from the reference map by orthology, which does not show that the pathway is active here.
Only part of this genome's gene assignments is listed here.
Class: Cellular Processes > Transport and catabolism

Interactions and regulation (reference wiring, genes placed by orthology):
* The complex of EEA1 + RAB5A/RAB5B/RAB5C binds PIK3C3.
* The complex of DYNC1H1 group (DYNC1H1, DYNC2H1, DYNC1I1, DYNC1I2) + RAB7A/RAB7B + RILP binds the complex of 134043291 [TUBA] + TUBB6 group (TUBB6, TUBB3, TUBB1, TUBB4B, TUBB, 134043928 [TUBB], 134044228 [TUBB]).
* 134043291 [TUBA] binds TUBB6 group.

Genes:
* PIK3C3 (134056347): (RefSeq) phosphatidylinositol 3-kinase catalytic subunit type 3 isoform X1 [K00914; EC 2.7.1.137]
* PIKFYVE (134047262): (RefSeq) 1-phosphatidylinositol 3-phosphate 5-kinase [K00921; EC 2.7.1.150]
* PIK3CB (134047620): (RefSeq) phosphatidylinositol 4,5-bisphosphate 3-kinase catalytic subunit beta isoform [K00922; EC 2.7.1.153]
* PIK3CA (134047947): (RefSeq) phosphatidylinositol 4,5-bisphosphate 3-kinase catalytic subunit alpha isoform [K00922; EC 2.7.1.153]
* PIK3CD (134052955): (RefSeq) phosphatidylinositol 4,5-bisphosphate 3-kinase catalytic subunit delta isoform isoform X1 [K00922; EC 2.7.1.153]
* 134047583: intestinal-type alkaline phosphatase-like [K01077; EC 3.1.3.1]
* 134047937: intestinal-type alkaline phosphatase-like [K01077; EC 3.1.3.1]
* ALPL (134052909): (RefSeq) alkaline phosphatase, tissue-nonspecific isozyme [K01077; EC 3.1.3.1]
* 134054380: cathepsin G-like [K01319; EC 3.4.21.20]
* CTSB (134042375): (RefSeq) cathepsin B [K01363; EC 3.4.22.1]
* CTSL (134056514): (RefSeq) procathepsin L isoform X1 [K01365; EC 3.4.22.15]
* 134055226: cathepsin S-like [K01368; EC 3.4.22.27]
* CTSK (134055160): (RefSeq) cathepsin K isoform X1 [K01371; EC 3.4.22.38]
* CTSD (134045659): (RefSeq) cathepsin D [K01379; EC 3.4.23.5]
* MMP9 (134051177): (RefSeq) matrix metalloproteinase-9 [K01403; EC 3.4.24.35]
* DNM3 (134046515): (RefSeq) dynamin-3 isoform X1 [K01528; EC 3.6.5.5]
* DNM1 (134051616): (RefSeq) dynamin-1 isoform X1 [K01528; EC 3.6.5.5]
* ATP6V1H (134041924): V-type H+-transporting ATPase subunit H [K02144]
* 134055177: V-type proton ATPase catalytic subunit A-like [K02145; EC 7.1.2.2]
* ATP6V1A (134058278): (RefSeq) V-type proton ATPase catalytic subunit A [K02145; EC 7.1.2.2]
* ATP6V0D1 (134048257): V-type H+-transporting ATPase subunit d [K02146]
* ATP6V0D2 (134049989): V-type H+-transporting ATPase subunit d [K02146]
* ATP6V1B1 (134044136): V-type H+-transporting ATPase subunit B [K02147]
* ATP6V1B2 (134054579): V-type H+-transporting ATPase subunit B [K02147]
* ATP6V1C2 (134041622): V-type H+-transporting ATPase subunit C [K02148]
* ATP6V1C1 (134042812): V-type H+-transporting ATPase subunit C [K02148]
* ATP6V1D (134045356): V-type H+-transporting ATPase subunit D [K02149]
* ATP6V1E1 (134043019): V-type H+-transporting ATPase subunit E [K02150]
* ATP6V1F (134043333): V-type H+-transporting ATPase subunit F [K02151]
* ATP6V1G3 (134046798): V-type H+-transporting ATPase subunit G [K02152]
* ATP6V1G1 (134051783): V-type H+-transporting ATPase subunit G [K02152]
* ATP6V0E2 (134046177): V-type H+-transporting ATPase subunit e [K02153]
* ATP6V0E1 (134049867): V-type H+-transporting ATPase subunit e [K02153]
* ATP6V0A4 (134043351): V-type H+-transporting ATPase subunit a [K02154]
* TCIRG1 (134044833): V-type H+-transporting ATPase subunit a [K02154]
* ATP6V0A2 (134051147): V-type H+-transporting ATPase subunit a [K02154]
* ATP6V0A1 (134053139): V-type H+-transporting ATPase subunit a [K02154]
* ATP6V0C (134050332): V-type H+-transporting ATPase 16kDa proteolipid subunit [K02155]
* PIK3R3 (134046964): phosphoinositide-3-kinase regulatory subunit alpha/beta/delta [K02649]
* PIK3R2 (134054260): phosphoinositide-3-kinase regulatory subunit alpha/beta/delta [K02649]
* PIK3R1 (134057041): phosphoinositide-3-kinase regulatory subunit alpha/beta/delta [K02649]
* ATP6V0B (134046726): V-type H+-transporting ATPase 21kDa proteolipid subunit [K03661]
* C3 (134055446): complement component 3 [K03990]
* CR1 (134053969): complement component (3b/4b) receptor 1 [K04011]
* RAC1 (134050682): Ras-related C3 botulinum toxin substrate 1 [K04392]
* DCTN1 (134044627): dynactin 1 [K04648]
* THBS2 (134041946): thrombospondin 2/3/4/5 [K04659]
* COMP (134054554): thrombospondin 2/3/4/5 [K04659]
* THBS3 (134055372): thrombospondin 2/3/4/5 [K04659]
* THBS4 (134057030): thrombospondin 2/3/4/5 [K04659]
* CFTR (134043057): (RefSeq) cystic fibrosis transmembrane conductance regulator [K05031; EC 5.6.1.6]
* 134044298: toll-like receptor 1 [K05398]
* 134055726: antigen peptide transporter 1-like [K05653; EC 7.4.2.14]
* 134055755: antigen peptide transporter 2-like [K05654; EC 7.4.2.14]
* 134049229: actin beta/gamma 1 [K05692]
* ACTB (134050728): actin beta/gamma 1 [K05692]
* ACTG1 (134051894): actin beta/gamma 1 [K05692]
* ITGB1 (134052406): integrin beta 1 [K05719]
* SYK (134056370): (RefSeq) tyrosine-protein kinase SYK [K05855; EC 2.7.10.2]
* CD36 (134042907): CD36 antigen [K06259]
* ITGB2 (134052256): integrin beta 2 [K06464]
* ITGA2 (134056613): integrin alpha 2 [K06481]
* ITGA5 (134057151): integrin alpha 5 [K06484]
* ITGAV (134052366): integrin alpha V [K06487]
* ITGB3 (134053389): integrin beta 3 [K06493]
* CD63 (134054957): CD63 antigen [K06497]
* LAMP1 (134041337): lysosomal-associated membrane protein 1/2 [K06528]
* LAMP2 (134050182): lysosomal-associated membrane protein 1/2 [K06528]
* ITGB5 (134047150): integrin beta 5 [K06588]
* 134055826: MHC class I antigen [K06751]
* 134055778: class II histocompatibility antigen, B-L beta chain-like [K06752]
* 134055802: HLA class II histocompatibility antigen, DR alpha chain-like [K06752]
* SEC61G (134046909): protein transport protein SEC61 subunit gamma and related proteins [K07342]
* 134043291: tubulin alpha-3 chain [K07374]
* TUBB6 (134041327): tubulin beta [K07375]
* 134043928: tubulin beta [K07375]
* 134044228: tubulin beta [K07375]
* TUBB3 (134048485): tubulin beta [K07375]
* TUBB1 (134051480): tubulin beta [K07375]
* TUBB4B (134051845): tubulin beta [K07375]
* TUBB (134055820): tubulin beta [K07375]
* RAC2 (134043601): Ras-related C3 botulinum toxin substrate 2 [K07860]
* RAB27A (134049020): Ras-related protein Rab-27A [K07885]
* RAB5A (134053585): Ras-related protein Rab-5A [K07887]
* RAB5B (134054943): Ras-related protein Rab-5B [K07888]
* RAB5C (134053206): Ras-related protein Rab-5C [K07889]
* RAB7A (134048752): (RefSeq) ras-related protein Rab-7a [K07897; EC 3.6.5.2]
* RAB7B (134054133): Ras-related protein Rab-7B [K07898]
* 134048256: cytochrome b-245, alpha polypeptide [K08009]
* NCF2 (134046569): neutrophil cytosolic factor 2 [K08010]
* NCF1 (134052515): neutrophil cytosolic factor 1 [K08011]
* NCF4 (134043182): neutrophil cytosolic factor 4 [K08012]
* CANX (134049475): calnexin [K08054]
* CALR (134055482): calreticulin [K08057]
* PIK3R4 (134053880): (RefSeq) phosphoinositide 3-kinase regulatory subunit 4 isoform X1 [K08333; EC 2.7.11.1]
* BECN1 (134053069): beclin [K08334]
* ATG12 (134056776): ubiquitin-like protein ATG12 [K08336]
* ATG7 (134048585): ubiquitin-like modifier-activating enzyme ATG7 [K08337]
* ATG5 (134042482): autophagy-related protein 5 [K08339]
* GABARAPL1 (134043468): GABA(A) receptor-associated protein [K08341]
* GABARAPL2 (134048107): GABA(A) receptor-associated protein [K08341]
* ATG4C (134046799): cysteine protease ATG4 [K08342; EC 3.4.22.-]
* ATG4B (134047940): cysteine protease ATG4 [K08342; EC 3.4.22.-]
* ATG4A (134050214): cysteine protease ATG4 [K08342; EC 3.4.22.-]
* ATG4D (134055475): cysteine protease ATG4 [K08342; EC 3.4.22.-]
* ATG3 (134055972): ubiquitin-like-conjugating enzyme ATG3 [K08343]
* STX7 (134041825): syntaxin 7 [K08488]
* STX18 (134044252): syntaxin 18 [K08492]
* SNAP23 (134045255): synaptosomal-associated protein 23 [K08508]
* VAMP7 (134050140): vesicle-associated membrane protein 7 [K08515]
* SEC22B (134046596): vesicle transport protein SEC22 [K08517]
* SEC61B (134048632): protein transport protein SEC61 subunit beta [K09481]
* M6PR (134041143): cation-dependent mannose-6-phosphate receptor [K10089]
* TLR2 (134044493): toll-like receptor 2 [K10159]
* 134044494: toll-like receptor 2 [K10159]
* TLR4 (134051699): toll-like receptor 4 [K10160]
* 134044297: toll-like receptor 6 [K10169]
* DYNC1H1 (134045708): dynein cytoplasmic 1 heavy chain [K10413]
* DYNC2H1 (134057590): dynein cytoplasmic 2 heavy chain [K10414]
* DYNC1I1 (134045349): dynein cytoplasmic 1 intermediate chain [K10415]
* DYNC1I2 (134047214): dynein cytoplasmic 1 intermediate chain [K10415]
* DYNC2LI1 (134042141): dynein cytoplasmic 2 light intermediate chain [K10417]
* DYNLL1 (134050763): dynein light chain LC8-type [K10418]
* 134050973: dynein light chain LC8-type [K10418]
* DYNLL2 (134052425): dynein light chain LC8-type [K10418]
* DYNLRB1 (134051238): dynein light chain roadblock-type [K10419]
* DYNLT1 (134041858): dynein light chain Tctex-type 1/3 [K10420]
* DYNLT3 (134058091): dynein light chain Tctex-type 1/3 [K10420]
* DCTN2 (134054924): dynactin 2 [K10424]
* DCTN3 (134056511): dynactin 3 [K10425]
* DCTN4 (134049575): dynactin 4 [K10426]
* DCTN5 (134050499): dynactin 5 [K10427]
* DCTN6 (134044703): dynactin 6 [K10428]
* MAP1LC3C (134041892): microtubule-associated protein 1 light chain [K10435]
* MAP1LC3B (134048393): microtubule-associated protein 1 light chain [K10435]
* MAP1LC3A (134051424): microtubule-associated protein 1 light chain [K10435]
* 134052454: myeloperoxidase-like [K10789; EC 1.11.2.2]
* 134052521: eosinophil peroxidase-like [K10789; EC 1.11.2.2]
* SEC61A2 (134042921): protein transport protein SEC61 subunit alpha [K10956]
* SEC61A1 (134048726): protein transport protein SEC61 subunit alpha [K10956]
* ANPEP (134049182): (RefSeq) aminopeptidase N [K11140; EC 3.4.11.2]
* HGS (134051913): hepatocyte growth factor-regulated tyrosine kinase substrate [K12182]
* EEA1 (134043714): early endosome antigen 1 [K12478]
* NOS1 (134051140): (RefSeq) nitric oxide synthase 1 [K13240; EC 1.14.13.39]
* STX4 (134055947): syntaxin 4 [K13502]
* 134047555: vesicle-associated membrane protein 2 [K13504]
* VAMP3 (134052819): vesicle-associated membrane protein 3 [K13505]
* STX12 (134053735): syntaxin 12/13 [K13813]
* RILP (134052649): Rab-interacting lysosomal protein [K13883]
* MARCO (134047410): macrophage receptor with collagenous structure [K13884]
* SCARB1 (134050832): scavenger receptor class B, member 1 [K13885]
* LYZ (134054145): (RefSeq) lysozyme C [K13915; EC 3.2.1.17]
* ACTR1A (134045896): centractin [K16575]
* ACTR10 (134045244): actin-related protein 10 [K16576]
* THBS1 (134045554): thrombospondin 1 [K16857]
* ATG16L1 (134047969): autophagy-related protein 16-1 [K17890]
* RUBCN (134047572): run domain Beclin-1 interacting and cysteine-rich containing protein [K19330]
* RABGEF1 (134052399): Rab5 GDP/GTP exchange factor [K20131]
* OSBPL1A (134041675): oxysterol-binding protein-related protein 1/2 [K20174]
* OSBPL2 (134051511): oxysterol-binding protein-related protein 1/2 [K20174]
* VPS16 (134044622): vacuolar protein sorting-associated protein 16 [K20180]
* VPS18 (134045344): vacuolar protein sorting-associated protein 18 [K20181]
* VPS33A (134050746): vacuolar protein sorting-associated protein 33A [K20182]
* VPS39 (134044798): Vam6/Vps39-like protein vacuolar protein sorting-associated protein 39 [K20183]
* VPS41 (134047176): vacuolar protein sorting-associated protein 41 [K20184]
* MON1A (134048707): vacuolar fusion protein MON1 [K20195]
* 134055529: vacuolar fusion protein MON1 [K20195]
* UVRAG (134058209): UV radiation resistance-associated gene protein [K21249]
* CYBB (134058090): NADPH oxidase 2 [K21421; EC 1.-.-.-]
* HVCN1 (134050789): voltage-gated hydrogen channel 1 [K22644]
* DNM2 (134055453): (RefSeq) dynamin-2 isoform X1 [K23484; EC 3.6.5.5]
* 134049494: T-cell immunoglobulin and mucin domain-containing protein 4 [K26936]
* CCZ1 (134050380): vacuolar fusion protein CCZ1, animal type [K27045]
* GAPVD1 (134051877): GTPase-activating protein and VPS9 domain-containing protein 1 [K27566]
